Organism: Petunia axillaris
Source: MapMan bin assignment (PLAZA 5.0)

Genes assigned to this bin (2):
- Peaxi162Scf00015g00341
- Peaxi162Scf00207g00946

MapMan bin: Protein biosynthesis > mRNA quality control > Exon Junction complex (EJC) > core components > component CASC3
Identifier: 17.3.1.1.4
Parent bin: Protein biosynthesis > mRNA quality control > Exon Junction complex (EJC) > core components
